Pathway: Integrated stress response (ISR) signaling pathway - Achromobacter xylosoxidans A8
KEGG pathway axy04156
Organism: Achromobacter xylosoxidans A8 (Prokaryotes > Bacteria > Betaproteobacteria > Achromobacter)
Derived from the reference map by orthology, which does not show that the pathway is active here.
Class: Cellular Processes > Cell growth and death

## Genes
* htpG (AXYL_05841): chaperone protein HtpG [K04079]
* AXYL_01787: tRNA-Met [K14230]
* AXYL_01853: tRNA-Met [K14230]
* AXYL_01941: tRNA-Met [K14230]
* AXYL_02189: tRNA-Met [K14230]
* dnaK (AXYL_01172): chaperone protein DnaK [K04043]
* groL (AXYL_05534): chaperonin GroL [K04077; EC 5.6.1.7]
* AXYL_00806: AIG2-like family protein 1 [K07232; EC 4.3.2.7]
* AXYL_00927: ChaC-like family protein [K07232; EC 4.3.2.7]
* AXYL_06673: ChaC-like protein [K07232; EC 4.3.2.7]
